Organism: Acinetobacter rudis CIP 110305. Proteins placed by automatic annotation (unreviewed entries).

Sub-pathway: S-adenosyl-L-methionine from L-methionine
Step 1 of 1: methionine adenosyltransferase (EC 2.5.1.6). Genes: metK (F945_02391, S3MV07)
  L-methionine + ATP + H2O = S-adenosyl-L-methionine + phosphate + diphosphate [RHEA:21080]

Pathway: S-adenosyl-L-methionine biosynthesis (amino-acid biosynthesis) in Acinetobacter rudis CIP 110305.
